Organism: Aspergillus hiratsukae. Proteins placed by automatic annotation (unreviewed entries).

Sub-pathway: D-glyceraldehyde 3-phosphate and glycerone phosphate from D-glucose
Step 1 of 4: hexokinase (EC 2.7.1.1); glucokinase (EC 2.7.1.2). Genes: CNMCM5793_007389 (A0A8H6PHR0)
  D-glucose + ATP = D-glucose 6-phosphate + ADP + H(+) [RHEA:17825]
  a D-hexose + ATP = a D-hexose 6-phosphate + ADP + H(+) [RHEA:22740]
  D-fructose + ATP = D-fructose 6-phosphate + ADP + H(+) [RHEA:16125]
Step 1 of 4: hexokinase (EC 2.7.1.1). Genes: CNMCM5793_006172 (A0A8H6P0V9), CNMCM5793_003984 (A0A8H6P344)
  a D-hexose + ATP = a D-hexose 6-phosphate + ADP + H(+) [RHEA:22740]
  D-fructose + ATP = D-fructose 6-phosphate + ADP + H(+) [RHEA:16125]
Step 2 of 4: glucose-6-phosphate isomerase (EC 5.3.1.9). Genes: pgi (CNMCM5793_002880, A0A8H6UC85)
  alpha-D-glucose 6-phosphate = beta-D-fructose 6-phosphate [RHEA:11816]
Step 3 of 4: 6-phosphofructokinase (EC 2.7.1.11). Genes: CNMCM5793_001613 (A0A8H6PC66)
  beta-D-fructose 6-phosphate + ATP = beta-D-fructose 1,6-bisphosphate + ADP + H(+) [RHEA:16109]
Step 4 of 4: fructose-bisphosphate aldolase (EC 4.1.2.13). Genes: CNMCM5793_001846 (A0A8H6PBU0), CNMCM5793_006035 (A0A8H6QHR1)
  beta-D-fructose 1,6-bisphosphate = D-glyceraldehyde 3-phosphate + dihydroxyacetone phosphate [RHEA:14729]

Sub-pathway: D-glyceraldehyde 3-phosphate from glycerone phosphate
Step 1 of 1: triose-phosphate isomerase (EC 5.3.1.1). Genes: CNMCM5793_008971 (A0A8H6PI83), CNMCM5793_008492 (A0A8H6UEU5)
  D-glyceraldehyde 3-phosphate = dihydroxyacetone phosphate [RHEA:18585]

Sub-pathway: pyruvate from D-glyceraldehyde 3-phosphate
Step 1 of 5: glyceraldehyde-3-phosphate dehydrogenase (NAD(P)(+)) (phosphorylating) (EC 1.2.1.59). Genes: CNMCM5793_007982 (A0A8H6UE92)
  D-glyceraldehyde 3-phosphate + phosphate + NADP(+) = (2R)-3-phospho-glyceroyl phosphate + NADPH + H(+) [RHEA:10296]
Step 3 of 5: phosphoglycerate mutase (2,3-diphosphoglycerate-dependent) (EC 5.4.2.11); phosphoglycerate mutase (2,3-diphosphoglycerate-independent) (EC 5.4.2.12). Genes: CNMCM5793_003271 (A0A8H6V377)
  (2R)-2-phosphoglycerate = (2R)-3-phosphoglycerate [RHEA:15901]
Step 4 of 5: phosphopyruvate hydratase (EC 4.2.1.11). Genes: CNMCM5793_004630 (A0A8H6PW66)
  (2R)-2-phosphoglycerate = phosphoenolpyruvate + H2O [RHEA:10164]
Step 5 of 5: pyruvate kinase (EC 2.7.1.40). Genes: CNMCM5793_007230 (A0A8H6PT15)
  pyruvate + ATP = phosphoenolpyruvate + ADP + H(+) [RHEA:18157]

Not placed at a step:
Member: histone deacetylase (EC 3.5.1.98). Genes: CNMCM5793_004809 (A0A8H6P007)
  N(6)-acetyl-L-lysyl-[histone] + H2O = L-lysyl-[histone] + acetate [RHEA:58196]
Other members. Genes: CNMCM5793_002012 (A0A8H6PC91), CNMCM5793_001454 (A0A8H6UGU5), CNMCM5793_007466 (A0A8H6ULV6), CNMCM5793_000791 (A0A8H6UR83)

Pathway: glycolysis (carbohydrate degradation) in Aspergillus hiratsukae.
